Pyruvate metabolism in Methanosarcina lacustris Z-7289
Subsystem of KBase model GCF_000970265.1, a genome-scale metabolic model of Methanosarcina lacustris Z-7289. It holds 4 reactions and 4 genes.
The model file names no subsystems; reactions are grouped by the subsystem or pathway that their identifiers have in BiGG, VMH, KEGG or MetaCyc, so a group may be only a fragment of its pathway.

1. Acetyl phosphate phosphohydrolase, EC 3.6.1.7
   H2O + Acetylphosphate -> Phosphate + Acetate + H+  (cytosol)
   Genes: MSLAZ_RS15330

2. (S)-Malate:NADP+ oxidoreductase(oxaloacetate-decarboxylating), EC 1.1.1.40
   NADP + L-Malate -> NADPH + CO2 + Pyruvate  (cytosol)
   Genes: MSLAZ_RS05575

3. ATP:pyruvate,water phosphotransferase, EC 2.7.9.2
   H2O + ATP + Pyruvate -> Phosphate + AMP + Phosphoenolpyruvate + 3 H+  (cytosol)
   Genes: ppsA

4. ATP:pyruvate,phosphate phosphotransferase, EC 2.7.9.1
   ATP + Phosphate + Pyruvate <-> PPi + AMP + Phosphoenolpyruvate + 2 H+  (cytosol)
   Genes: ppdK